XMP biosynthesis via de novo pathway in Corynebacterium pyruviciproducens ATCC BAA-1742

Class: Purine metabolism. Proteins placed by automatic annotation (unreviewed entries).

Sub-pathway: XMP from IMP
Step 1 of 1: IMP dehydrogenase (EC 1.1.1.205). Genes: guaB (HMPREF1219_02155, S2ZCR8)
  IMP + NAD(+) + H2O = XMP + NADH + H(+) [RHEA:11708]
